Fatty acid biosynthesis in Iningainema tapete BLCC-T55

Class: Lipid metabolism. Proteins placed by automatic annotation (unreviewed entries).

Member: beta-ketoacyl-[acyl-carrier-protein] synthase III (EC 2.3.1.180); branched-chain beta-ketoacyl-[acyl-carrier-protein] synthase (EC 2.3.1.300). Genes: fabH (ICL16_02695, A0A8J6XEF4)
  malonyl-[ACP] + acetyl-CoA + H(+) = 3-oxobutanoyl-[ACP] + CO2 + CoA [RHEA:12080]
  2-methylpropanoyl-CoA + malonyl-[ACP] + H(+) = 4-methyl-3-oxopentanoyl-[ACP] + CO2 + CoA [RHEA:42268]
  3-methylbutanoyl-CoA + malonyl-[ACP] + H(+) = 5-methyl-3-oxohexanoyl-[ACP] + CO2 + CoA [RHEA:42272]
  (2S)-2-methylbutanoyl-CoA + malonyl-[ACP] + H(+) = (4S)-4-methyl-3-oxohexanoyl-[ACP] + CO2 + CoA [RHEA:42276]
Member: 3-oxoacyl-[acyl-carrier-protein] reductase (EC 1.1.1.100). Genes: fabG (ICL16_08945, A0A8J6XIT1)
  a (3R)-hydroxyacyl-[ACP] + NADP(+) = a 3-oxoacyl-[ACP] + NADPH + H(+) [RHEA:17397]
Member: beta-ketoacyl-[acyl-carrier-protein] synthase I (EC 2.3.1.41); beta-ketoacyl-[acyl-carrier-protein] synthase II (EC 2.3.1.179). Genes: fabF (ICL16_44045, A0A8J6XLY6)
  a fatty acyl-[ACP] + malonyl-[ACP] + H(+) = a 3-oxoacyl-[ACP] + holo-[ACP] + CO2 [RHEA:22836]
  (9Z)-hexadecenoyl-[ACP] + malonyl-[ACP] + H(+) = 3-oxo-(11Z)-octadecenoyl-[ACP] + holo-[ACP] + CO2 [RHEA:55040]
Other members. Genes: acpP (ICL16_44050, A0A8J6XUY1), accB (ICL16_07500, A0A8J7C4R7)
